# Phascolarctobacterium faecium BR41A

Carbohydrate-active enzymes of this genome, by CAZy family (locus or protein name [GenBank protein]).
Taxonomy ID: 33025
Lineage: cellular organisms; Bacteria; Bacillati; Bacillota; Negativicutes; Acidaminococcales; Acidaminococcaceae; Phascolarctobacterium
Glycoside Hydrolases (GH) in 4 proteins; GlycosylTransferases (GT) in 29 proteins; Carbohydrate Esterases (CE) in 2 proteins

GH3 (1): ACR2E0_000013 (NagZ) [XXZ73083.1]
GH23 (1): ACR2E0_000543 [XXZ73573.1]
GH171 (1): ACR2E0_001947 [XXZ74866.1]
GHnc (1): ACR2E0_001482 [XXZ74429.1]
GT2 (5): ACR2E0_000902 [XXZ73900.1]; ACR2E0_000403 [XXZ73448.1]; ACR2E0_001889 [XXZ74815.1]; ACR2E0_000404 [XXZ73449.1]; ACR2E0_001214 [XXZ74180.1]
GT4 (6): ACR2E0_001141 [XXZ74107.1]; ACR2E0_001142 [XXZ74108.1]; ACR2E0_001144 [XXZ74110.1]; ACR2E0_000068 [XXZ73129.1]; ACR2E0_000691 [XXZ73709.1]; ACR2E0_000694 [XXZ73711.1]
GT8 (3): ACR2E0_001176 [XXZ74142.1]; ACR2E0_000407 [XXZ73452.1]; ACR2E0_000719 [XXZ73736.1]
GT9 (2): ACR2E0_000399 (WaaF) [XXZ73444.1]; ACR2E0_000400 [XXZ73445.1]
GT19 (1): ACR2E0_002111 (LpxB) [XXZ75021.1]
GT26 (1): ACR2E0_001217 [XXZ74183.1]
GT28 (2): ACR2E0_000864 (MurG) [XXZ73866.1]; ACR2E0_001248 [XXZ74211.1]
GT30 (1): ACR2E0_002109 (LpxK) [XXZ75019.1]
GT51 (2): ACR2E0_001064 [XXZ74037.1]; ACR2E0_000792 [XXZ73801.1]
GT112 (3): ACR2E0_001965 [XXZ74882.1]; ACR2E0_000487 [XXZ73522.1]; ACR2E0_000316 [XXZ73370.1]
GT119 (2): ACR2E0_000180 [XXZ73238.1]; ACR2E0_002031 (RodA) [XXZ74948.1]
GT121 (1): ACR2E0_002066 [XXZ75403.1]
CE4 (1): ACR2E0_002159 [XXZ75064.1]
CE11 (1): ACR2E0_002115 (LpxC) [XXZ75408.1]